Organism: Cellulomonas carbonis T26. Proteins placed by automatic annotation (unreviewed entries).

Sub-pathway: phenylpyruvate from prephenate
Step 1 of 1: prephenate dehydratase (EC 4.2.1.51). Genes: pheA (N868_16140, A0A0A0BRZ9)
  prephenate + H(+) = 3-phenylpyruvate + CO2 + H2O [RHEA:21648]

Pathway: L-phenylalanine biosynthesis (amino-acid biosynthesis) in Cellulomonas carbonis T26.
